Organism: Lotus japonicus
Source: MapMan bin assignment (MapMan store resource 543)

Genes assigned to this bin (1):
- lotjagi1g1v0529900

MapMan bin: RNA processing > RNA modification > tRNA maturation > tRNA thiolation CTU1-URM1 pathway > sulfur carrier protein (URM1)
Identifier: 16.2.4.13.2
Parent bin: RNA processing > RNA modification > tRNA maturation > tRNA thiolation CTU1-URM1 pathway
